Gravity sensing and statolith sedimentation

Organism: Corchorus capsularis
Source: Plant Reactome R-CCP-9924494; GO: gravitropism (GO:0009630)

Inferred computationally, by protein orthology, from the curated rice pathway; names of forms and residue numbers follow that pathway's proteins.

Parent pathway: Root gravitropism; Shoot gravitropism: development, growth, and architecture of shoot in response to gravity

Steps (the source gives no order; links and order are inferred where one step's product is used by another):

1. PIN2 [endosome] PIN2 [plasma membrane]
Reaction: PIN2 (CCACVL1_19248) [endosome] => CCACVL1_19248 [plasma membrane]
Activators (+): VLN2 (CCACVL1_18269) [cytosol]
Leads to: step 2

2. Auxin efflux transport (plasma membrane)
Reaction: IAA(-) [cytosol] => IAA(-) [periplasmic space]
Enzyme or catalyst: CCACVL1_19248 [plasma membrane]
Where:
  IAA(-) = indole-3-acetate
Follows, from another pathway: Polar auxin transport

Members (2): CCACVL1_18269, CCACVL1_19248